Protein translocation
Oropetium thomaeum, MapMan bin assignment (PLAZA 5.0)

Identifier: 23
Child terms with annotated genes: Protein translocation > chloroplast (45); Protein translocation > mitochondrion (39); Protein translocation > endoplasmic reticulum (31); Protein translocation > peroxisome (18); Protein translocation > nucleus (61); Protein translocation > plasmodesmata intercellular trafficking (3)

Protein translocation > chloroplast (45):
Ot_Chr9_g02240, Ot_Chr2_g17155, Ot_Chr3_g09991, Ot_Chr4_g25878, Ot_Chr4_g24828, Ot_Chr1_gn31612, Ot_Un168_gn40530, Ot_Chr7_g21924, Ot_Un169_gn40629, Ot_Chr4_g23548, Ot_Un136_gn40124, Ot_Chr3_gn33861, Ot_Chr2_g24208, Ot_Chr7_g16573, Ot_Un136_gn40104, Ot_Chr3_g07299, Ot_Chr2_g15801, Ot_Chr4_g08414, Ot_Chr7_g24434, Ot_Chr1_g09337, Ot_Chr2_g05725, Ot_Chr2_g10747, Ot_Chr6_g25639, Ot_Chr9_g13892, Ot_Chr6_g22725,
Ot_Chr1_gn31845, Ot_Chr6_gn36715, Ot_Chr7_g13491, Ot_Un171_gn40677, Ot_Chr1_g18392, Ot_Chr6_gn36786, Ot_Un3_gn40893, Ot_Chr4_g08054, Ot_Chr1_g04470, Ot_Chr2_gn32167, Ot_Chr3_g07130, Ot_Chr9_gn39438, Ot_Chr4_g22648, Ot_Chr4_g00838, Ot_Chr4_g00653, Ot_Chr5_g05160, Ot_Chr2_g17585, Ot_Chr3_g25414, Ot_Chr2_g15743, Ot_Chr5_g02959

Protein translocation > mitochondrion (39):
Ot_Chr4_gn35590, Ot_Chr4_g01031, Ot_Chr1_gn30922, Ot_Chr9_g02309, Ot_Chr7_g10503, Ot_Chr1_g19853, Ot_Chr9_g13752, Ot_Chr3_g19532, Ot_Chr3_g10008, Ot_Un149_g28207, Ot_Chr4_gn34878, Ot_Chr1_g21123, Ot_Chr4_g21365, Ot_Chr9_g14664, Ot_Chr1_g21167, Ot_Chr2_g11043, Ot_Chr3_gn34154, Ot_Chr5_g03536, Ot_Chr5_gn36088, Ot_Chr7_g16777, Ot_Chr1_gn31369, Ot_Chr2_g17404, Ot_Chr3_gn34234, Ot_Chr3_g07165, Ot_Chr2_gn32293,
Ot_Chr4_g08440, Ot_Chr4_gn35647, Ot_Chr4_g01186, Ot_Chr10_g21808, Ot_Chr7_gn37674, Ot_Chr5_g15307, Ot_Chr3_gn33785, Ot_Chr4_g00723, Ot_Chr2_gn32842, Ot_Chr1_g19237, Ot_Chr3_g12597, Ot_Chr3_g07371, Ot_Chr4_g07749, Ot_Chr1_g21652

Protein translocation > endoplasmic reticulum (31):
Ot_Chr6_g01737, Ot_Chr2_gn32317, Ot_Chr2_gn32851, Ot_Chr2_g06706, Ot_Chr3_g23948, Ot_Un38_gn40861, Ot_Chr1_g24905, Ot_Chr10_g21902, Ot_Un131_g26980, Ot_Chr2_g17232, Ot_Chr6_g26306, Ot_Chr1_g11469, Ot_Chr1_g11109, Ot_Chr2_gn32138, Ot_Chr3_g13041, Ot_Chr5_g03489, Ot_Chr2_gn32763, Ot_Chr2_g16013, Ot_Chr4_gn35195, Ot_Chr2_g06636, Ot_Chr7_g09507, Ot_Chr3_g07190, Ot_Chr7_gn37930, Ot_Chr2_g28239, Ot_Chr1_g18376,
Ot_Chr3_g12672, Ot_Chr5_g03728, Ot_Chr6_g08946, Ot_Chr7_g09506, Ot_Chr9_gn39288, Ot_Chr4_g27511

Protein translocation > peroxisome (18):
Ot_Chr1_g14211 Ot_Chr1_g19018 Ot_Chr1_g19912 Ot_Chr1_g21233 Ot_Chr2_g06156 Ot_Chr2_g16302 Ot_Chr3_g06879 Ot_Chr4_g07792 Ot_Chr5_g02967 Ot_Chr5_g03780 Ot_Chr5_g14092 Ot_Chr5_g15206 Ot_Chr6_g01698 Ot_Chr6_g01772 Ot_Chr6_g02044 Ot_Chr7_g26964 Ot_Chr9_g14503 Ot_Chr9_g20285

Protein translocation > nucleus (61):
Ot_Chr9_g23245, Ot_Chr1_g14338, Ot_Chr5_g03816, Ot_Chr7_g10165, Ot_Chr4_g00565, Ot_Chr2_g16311, Ot_Chr10_g21820, Ot_Chr7_g10157, Ot_Chr2_g11037, Ot_Chr4_g00549, Ot_Chr5_g05369, Ot_Chr9_g13852, Ot_Chr4_g01336, Ot_Chr7_g16622, Ot_Chr9_g13720, Ot_Chr7_g10122, Ot_Chr1_g21117, Ot_Chr3_g17767, Ot_Chr2_g10900, Ot_Chr9_g14682, Ot_Chr4_g01010, Ot_Chr3_g11838, Ot_Chr3_g18554, Ot_Chr5_g02994, Ot_Chr2_g05704,
Ot_Chr7_g27115, Ot_Chr3_g11792, Ot_Chr1_g24913, Ot_Chr1_g11182, Ot_Chr7_g16818, Ot_Chr3_g26741, Ot_Chr5_gn35932, Ot_Chr3_gn33573, Ot_Chr1_g24654, Ot_Chr1_g18535, Ot_Chr4_g07492, Ot_Chr3_g09039, Ot_Chr1_g19869, Ot_Chr4_g08095, Ot_Chr4_g00765, Ot_Chr3_g07167, Ot_Chr3_g19504, Ot_Chr4_g07673, Ot_Chr6_g01635, Ot_Chr3_g12840, Ot_Chr10_gn30185, Ot_Chr2_g16074, Ot_Chr5_g03595, Ot_Chr3_g17970, Ot_Chr4_g07806,
Ot_Chr4_g23603, Ot_Chr10_g16867, Ot_Chr6_g08911, Ot_Chr3_g12474, Ot_Chr5_gn35935, Ot_Chr1_g04345, Ot_Chr2_g06355, Ot_Chr4_g00228, Ot_Chr3_gn34108, Ot_Chr1_g04163, Ot_Chr1_g19875

Protein translocation > plasmodesmata intercellular trafficking (3):
Ot_Chr2_g05595 Ot_Chr2_g16095 Ot_Chr4_g00933
